A KEGG organism pathway
Organism: Gluconacetobacter diazotrophicus PA1 5 (Brazil) (Prokaryotes > Bacteria > Alphaproteobacteria > Gluconacetobacter)
Derived from the reference map by orthology, which does not show that the pathway is active here.

Interactions and regulation (reference wiring, genes placed by orthology):
* Key: -> activation, -| inhibition, => induced expression, =| repressed expression, --- binding, -+- dissociation, ..> indirect effect, -/- lost interaction, ... state change.
* nifS/iscS -> sseA
* nifS/iscS -> GDI1863 [tusA]
* moaD --- moeB
* moaD -> moaE
* nifS/iscS -> moeB

Genes:
* nifS (GDI0448): Cysteine desulfurase (Nitrogenase metalloclusters biosynthesis protein nifS) [K04487; EC 2.8.1.7]
* iscS (GDI2371): putative cysteine desulfurase [K04487; EC 2.8.1.7]
* iscS (GDI2372): putative cysteine desulfurase [K04487; EC 2.8.1.7]
* sseA (GDI1968): 3-mercaptopyruvate sulfurtransferase [K01011; EC 2.8.1.1, 2.8.1.2]
* GDI1863: putative sulfurtransferase tusA [K04085; EC 2.8.1.-]
* trmU (GDI2369): putative tRNA (5-methylaminomethyl-2-thiouridylate)-methyltransferase [K00566; EC 2.8.1.13]
* moaE (GDI1822): putative molybdopterin-converting factor subunit 2 [K03635; EC 2.8.1.12]
* moaA (GDI1901): putative molybdenum cofactor biosynthesis protein A [K03639; EC 4.1.99.22]
* moaD (GDI1821): putative molybdopterin-converting factor subunit 1 [K03636]
* moeB (GDI1293): Molybdopterin biosynthesis protein moeB [K21029; EC 2.7.7.80]
* moaC (GDI1938): Molybdenum cofactor biosynthesis protein C [K03637; EC 4.6.1.17]
* moaB (GDI0771): Molybdenum cofactor biosynthesis protein B [K03638; EC 2.7.7.75]
* thiS (GDI1780): putative thiamine biosynthesis protein ThiS [K03154]

This pathway is Sulfur relay system - Gluconacetobacter diazotrophicus PA1 5 (Brazil).
KEGG pathway gdi04122
Class: Genetic Information Processing > Folding, sorting and degradation
